Multi-process regulation > phosphatidylinositol and inositol phosphate system > degradation > SAC phosphoinositide phosphatase activities
Asparagus officinalis, MapMan bin assignment (PLAZA 5.0)

Identifier: 27.5.2.7
Parent bin: Multi-process regulation > phosphatidylinositol and inositol phosphate system > degradation
Child terms with annotated genes: Multi-process regulation > phosphatidylinositol and inositol phosphate system > degradation > SAC phosphoinositide phosphatase activities > SAC-group-I phosphoinositide 3,5-phosphatase (3); Multi-process regulation > phosphatidylinositol and inositol phosphate system > degradation > SAC phosphoinositide phosphatase activities > SAC-group-II  phosphoinositide 3-/4-phosphatase (2); Multi-process regulation > phosphatidylinositol and inositol phosphate system > degradation > SAC phosphoinositide phosphatase activities > SAC-group-III phosphoinositide phosphatase (4)

Multi-process regulation > phosphatidylinositol and inositol phosphate system > degradation > SAC phosphoinositide phosphatase activities > SAC-group-I phosphoinositide 3,5-phosphatase (3):
evm.TU.AsparagusV1_Unassigned.269.V1.1 evm.TU.AsparagusV1_04.2497.V1.1 evm.TU.AsparagusV1_02.1026.V1.1

Multi-process regulation > phosphatidylinositol and inositol phosphate system > degradation > SAC phosphoinositide phosphatase activities > SAC-group-II  phosphoinositide 3-/4-phosphatase (2):
- evm.TU.AsparagusV1_05.517.V1.1
- evm.TU.AsparagusV1_10.210.V1.1

Multi-process regulation > phosphatidylinositol and inositol phosphate system > degradation > SAC phosphoinositide phosphatase activities > SAC-group-III phosphoinositide phosphatase (4):
evm.TU.AsparagusV1_01.3057.V1.1, evm.TU.AsparagusV1_07.2327.V1.1, evm.TU.AsparagusV1_01.3027.V1.1, evm.TU.AsparagusV1_01.3028.V1.1
